EMBL GEMs Bacillus aquimaris TF 12 TF12: genome-scale metabolic model of Bacillus aquimaris TF 12 TF12
Built automatically with CarveMe from the RefSeq genome (Machado et al. 2018, PMID 30192979).

The model has 1448 reactions, 1055 metabolites and 751 genes. Metabolites by compartment: cytosol 742, extracellular space 165, periplasm 148.
The model file names no subsystems; reactions are grouped by the subsystem or pathway that their identifiers have in BiGG, VMH, KEGG or MetaCyc, so a group may be only a fragment of its pathway.

Subsystems (reactions, genes):
- Exchange and demand reactions: 165, 0
- Nucleotide Salvage Pathway: 100, 60
- Cell Envelope Biosynthesis: 99, 43
- Transport, Inner Membrane: 96, 23
- Cofactor and Prosthetic Group Biosynthesis: 86, 87
- Glycerophospholipid metabolism: 81, 13
- Alternate Carbon Metabolism: 73, 68
- Transport: 71, 85
- Transport, Outer Membrane Porin: 62, 2
- Membrane Lipid Metabolism: 49, 25
- Transport, extracellular: 36, 31
- Arginine and proline metabolism: 26, 21
- Amino acids and related molecules: 22, 20
- Inorganic Ion Transport and Metabolism: 21, 9
- Purine and Pyrimidine Biosynthesis: 20, 22
- Reactions with no subsystem: 20, 19
- Tyrosine, Tryptophan, and Phenylalanine Metabolism: 20, 20
- Valine, leucine, and isoleucine metabolism: 19, 15
- Methionine Metabolism: 18, 11
- Glycolysis / Gluconeogenesis: 18, 28
- Transport, Outer Membrane: 14, 2
- Threonine and Lysine Metabolism: 14, 18
- Oxidative Phosphorylation: 14, 12
- Nucleotides and nucleic acids: 13, 8
- Cysteine Metabolism: 12, 14
- PHAs Metabolism: 10, 2
- Citric Acid Cycle: 10, 16
- Glycine and Serine Metabolism: 10, 14
- Folate Metabolism: 9, 11
- Carbohydrates and related molecules: 9, 10
- Membrane Metabolism: 9, 1
- Pyruvate metabolism: 8, 6
- Histidine metabolism: 8, 8
- Pentose phosphate pathway: 8, 7
- Valine, leucine and isoleucine degradation: 7, 9
- Lipids: 6, 7
- Alanine and Aspartate Metabolism: 6, 7
- Lysine metabolism: 6, 4
- Anaplerotic Reactions: 6, 7
- Aromatic Compounds Degradation, B Ketoadipate pathway: 5, 2
- Purine metabolism: 5, 5
- Methylglyoxal Metabolism: 5, 7
- Glutamate metabolism: 5, 7
- NAD Metabolism: 5, 5
- Tyrosine metabolism: 4, 3
- 4 hydroxyphenylacetate catabolism: 4, 4
- Aromatic Compounds Degradation, Toluene Pathway: 4, 3
- Galactose metabolism: 4, 1
- Nucleotide Metabolism: 4, 4
- Murein Recycling: 4, 6
- Amino Acid Metabolism: 4, 3
- Glycine, serine and threonine metabolism: 4, 3
- Membrane bioenergetics: 4, 9
- Pyrimidine metabolism: 4, 3
- Nitrogen metabolism: 4, 1
- Aromatic Acid Breakdown: 3, 4
- Fatty Acid Degradation: 3, 9
- Glycerolipid metabolism: 3, 6
- Starch metabolism: 3, 2
- Butanoate metabolism: 3, 4
- Fatty acid activation: 3, 5
- Fatty Acid Metabolism: 3, 0
- Energy Metabolism: 3, 0
- Glyoxylate and dicarboxylate metabolism: 3, 4
- Glyoxylate Metabolism: 3, 2
- Murein Biosynthesis: 3, 5
- TCA cycle: 3, 6
- Vitamins and Cofactor Biosynthesis: 2, 2
- Propanoate metabolism: 2, 4
- Sulfur metabolism: 2, 1
- Aromatic Compound degradation: 2, 1
- Other Amino Acid Metabolism: 2, 1
- Folate biosynthesis: 2, 2
- Riboflavin metabolism: 2, 2
- Fructose and mannose metabolism: 2, 2
- Central Metabolism: 2, 3
- Biomass and maintenance functions: 2, 3
- Gluconeogenesis: 2, 0
- Glycine, serine, alanine, and threonine metabolism: 2, 2
- Ubiquinone and other terpenoid-quinone biosynthesis: 1, 1
- Benzoate degradation: 1, 2
- Urea cycle and metabolism of amino groups: 1, 1
- Vitamins & Cofactor Biosynthesis: 1, 1
- Alternate Carbon, Butanediol Metabolism: 1, 3
- Thiamine metabolism: 1, 0
- Purine metabolism (De novo): 1, 2
- Stickland Reaction: 1, 1
- Redox Metabolism: 1, 2
- Phenylalanine, tyrosine and tryptophan biosynthesis: 1, 2
- ATP-driven transport: 1, 3
- Alternate Carbon and Nitrogen source, Amines and Polyamines Metabolism: 1, 1
- Cellulose Metabolism: 1, 1
- UTP/CTP de novo Synthesis: 1, 1
- Pyrimidine catabolism: 1, 1
- Fatty acid synthesis: 1, 0
- Phosphate and sulfur: 1, 0
- Respiratory chain: 1, 0
- One carbon pool by folate: 1, 1
- Glycogen Metabolism: 1, 1
- Glutathione metabolism: 1, 1
- Channel-type facilitator: 1, 5
- Laminarine Metabolism: 1, 1
- Starch and sucrose metabolism: 1, 2
- 1 2 Propanediol Catabolism: 1, 1
- Inositol Metabolism: 1, 1
- Wood Ljungadhl Pathway: 1, 0
- Nicotinate and nicotinamide metabolism: 1, 1
- Other: 1, 0
- Respiration: 1, 1
- Pyridoxine Metabolism: 1, 0
- Alternate Carbon source: 1, 0
- SUCC transport: 1, 1
- SUC transport: 1, 0
- Lipopolysaccharide biosynthesis: 1, 0
- Cofactor and Prosthetic Group Metabolism: 1, 5
- Aminosugar metabolism: 1, 2
- UREA CYCLE: 1, 0

Biomass reaction Biomass reaction: 0.000215957 10-Formyltetrahydrofolate + 0.497466 L-Alanine + 0.000215957 S-Adenosyl-L-methionine + 0.286451 L-Arginine + 0.233442 L-Asparagine + 0.233442 L-Aspartate + 52.4155 ATP + 0.00504062 Calcium + 0.00504062 Chloride + 0.000557809 Coenzyme A + 9.68419e-05 Co2+ + 0.129292 CTP + 0.000686609 Cu2+ + 0.0886878 L-Cysteine + 0.0253397 DATP + 0.0261638 DCTP + 0.0261638 DGTP + 0.0253397 DTTP + 0.000215957 Flavin adenine dinucleotide oxidized + 0.00650293 Fe2+ + 0.00756142 Fe3+ + 0.254849 L-Glutamine + 0.254849 L-Glutamate + 0.59329 Glycine + 0.208303 GTP + 47.0666 H2O + 0.0917461 L-Histidine + 0.281354 L-Isoleucine + 0.189029 Potassium + 0.436303 L-Leucine + 0.332324 L-Lysine + 0.148832 L-Methionine + 0.00840103 Magnesium + 0.000215957 5,10-Methylenetetrahydrofolate + 0.000669178 Mn2+ + 9.68419e-05 Menaquinol 8 + 0.00177318 Nicotinamide adenine dinucleotide + 0.000432883 Nicotinamide adenine dinucleotide phosphate + 0.179414 L-Phenylalanine + 0.214074 L-Proline + 0.000215957 Pyridoxal 5'-phosphate + 0.000215957 Riboflavin + 0.208977 L-Serine + 0.004201 Sulfate + 0.000215957 5,6,7,8-Tetrahydrofolate + 0.000215957 Thiamine diphosphate + 0.245675 L-Threonine + 0.0550478 L-Tryptophan + 0.133541 L-Tyrosine + 0.0968419 Undecaprenyl-diphospho-N-acetylmuramoyl-(N-acetylglucosamine)-L-ala-D-glu-meso-2,6-diaminopimeloyl-D-ala-D-ala + 0.139553 UTP + 0.409798 L-Valine + 0.000330231 Zinc => 52.2462 ADP + 52.2462 H+ + 52.242 Phosphate + 0.749462 Diphosphate